One subsystem of AGORA2 Faecalibacterium prausnitzii ERR1022279, a genome-scale metabolic model of Faecalibacterium prausnitzii ERR1022279, version 2.01: 7 reactions and 4 genes.

- D-Erythrose 4-phosphate + H2O + NAD+ <-> 4-Phospho-D-erythronate + 2 H+ + NADH in the cytosol. Erythrose 4-phosphate dehydrogenase (EC 1.2.1.72), encoded by ERR1022279.contigs.RAST.CDS.2306. MetaNetX MNXR1822.
- Glyceraldehyde 3-phosphate + L-glutamine + D-ribulose 5-phosphate(2-) -> L-glutamate + 3 H2O + H+ + phosphate + Pyridoxal 5-phosphate in the cytosol. Pyridoxine biosynthesis glutamine amidotransferase (EC 2.4.2.-), no gene assigned. MetaNetX MNXR79873.
- L-glutamate + 2-Oxo-3-hydroxy-4-phosphobutanoate <-> 2-Oxoglutarate + O-Phospho-4-hydroxy-L-threonine in the cytosol. O-Phospho-4-hydroxy-L-threonine:2-oxoglutarate aminotransferase (EC 2.6.1.52), encoded by ERR1022279.contigs.RAST.CDS.1753. MetaNetX MNXR32039.
- H2O + O-Phospho-4-hydroxy-L-threonine -> 4-Hydroxy-L-threonine + phosphate in the cytosol. 4-Hydroxy-L-threonine synthase (EC 4.2.3.1), encoded by ERR1022279.contigs.RAST.CDS.2957. MetaNetX MNXR239.
- ATP + Pyridoxamine -> ADP + H+ + Pyridoxamine 5-phosphate in the cytosol. Pyridoxamine Kinase (EC 2.7.1.35), encoded by ERR1022279.contigs.RAST.CDS.1419. Rhea 25107; KEGG R02493; MetaNetX MNXR103357.
- ATP + Pyridoxal -> ADP + H+ + Pyridoxal 5-phosphate in the cytosol. Pyridoxal Kinase (EC 2.7.1.35), encoded by ERR1022279.contigs.RAST.CDS.1419. Rhea 10227; KEGG R00174; MetaNetX MNXR103361.
- ATP + Pyridoxine -> ADP + H+ + Pyridoxine 5-phosphate in the cytosol. Pyridoxine Kinase (EC 2.7.1.35), encoded by ERR1022279.contigs.RAST.CDS.1419. Rhea 25111; KEGG R01909; MetaNetX MNXR103362.

Subsystem: Vitamin B6 metabolism